(R)-pantothenate biosynthesis in Sediminihaliea albiluteola

Class: Cofactor biosynthesis. Proteins placed by automatic annotation (unreviewed entries).

Sub-pathway: (R)-pantoate from 3-methyl-2-oxobutanoate
Step 1 of 2: 3-methyl-2-oxobutanoate hydroxymethyltransferase (EC 2.1.2.11). Genes: panB (H2508_08230, A0A7W2TW83)
  (6R)-5,10-methylene-5,6,7,8-tetrahydrofolate + 3-methyl-2-oxobutanoate + H2O = 2-dehydropantoate + (6S)-5,6,7,8-tetrahydrofolate [RHEA:11824]
Step 2 of 2: 2-dehydropantoate 2-reductase (EC 1.1.1.169). Genes: H2508_07370 (A0A7W2TVX1)
  (R)-pantoate + NADP(+) = 2-dehydropantoate + NADPH + H(+) [RHEA:16233]

Sub-pathway: (R)-pantothenate from (R)-pantoate and beta-alanine
Step 1 of 1: pantoate--beta-alanine ligase (AMP-forming) (EC 6.3.2.1). Genes: panC (H2508_08235, A0A7W2TWA2)
  (R)-pantoate + beta-alanine + ATP = (R)-pantothenate + AMP + diphosphate + H(+) [RHEA:10912]
